# Peptidoglycan biosynthesis - Streptomyces microflavus
KEGG pathway sfi00550
Organism: Streptomyces microflavus (Prokaryotes > Bacteria > Actinomycetota > Streptomyces)
Derived from the reference map by orthology, which does not show that the pathway is active here.
Class: Metabolism > Glycan biosynthesis and metabolism

Peptidoglycan is a macromolecule made of long aminosugar strands cross-linked by short peptides. It forms the cell wall in bacteria surrounding the cytoplasmic membrane. The glycan strands are typically comprised of repeating N-acetylglucosamine (GlcNAc) and N-acetylmuramic acid (MurNAc) disaccharides. Each MurNAc is linked to a peptide of three to five amino acid residues. Disaccharide subunits are first assembled on the cytoplasmic side of the bacterial membrane on a polyisoprenoid anchor (lipid I and II). Polymerization of disaccharide subunits by transglycosylases and cross-linking of glycan strands by transpeptidases occur on the other side of the membrane. Bacterial cell wall biosynthesis inhibitors form a major class of antibiotics.

Reactions:
UDP-N-acetyl-alpha-D-glucosamine => UDP-N-acetyl-3-(1-carboxyvinyl)-D-glucosamine. Phosphoenolpyruvate + UDP-N-acetyl-alpha-D-glucosamine <=> UDP-N-acetyl-3-(1-carboxyvinyl)-D-glucosamine + Orthophosphate (R00660, EC 2.5.1.7). Catalysed by UDP-N-acetylglucosamine 1-carboxyvinyltransferase: SFUL_2550, SFUL_5962.
UDP-N-acetyl-3-(1-carboxyvinyl)-D-glucosamine => UDP-N-acetylmuramate. UDP-N-acetylmuramate + NAD+ <=> UDP-N-acetyl-3-(1-carboxyvinyl)-D-glucosamine + NADH + H+ (R03191, EC 1.3.1.98). Catalysed by UDP-N-acetylmuramate dehydrogenase: SFUL_4444.
UDP-N-acetylmuramate => UDP-N-acetylmuramoyl-L-alanine. ATP + UDP-N-acetylmuramate + L-Alanine <=> ADP + Orthophosphate + UDP-N-acetylmuramoyl-L-alanine (R03193, EC 6.3.2.8). Catalysed by UDP-N-acetylmuramate--alanine ligase: SFUL_6019.
UDP-N-acetylmuramoyl-L-alanine => UDP-N-acetylmuramoyl-L-alanyl-D-glutamate. ATP + UDP-N-acetylmuramoyl-L-alanine + D-Glutamate <=> ADP + Orthophosphate + UDP-N-acetylmuramoyl-L-alanyl-D-glutamate (R02783, EC 6.3.2.9). Catalysed by UDP-N-acetylmuramoylalanine--D-glutamate ligase: SFUL_1658.
UDP-N-acetylmuramoyl-L-alanyl-gamma-D-glutamyl-L-lysine + D-Alanyl-D-alanine => UDPMurNAc(oyl-L-Ala-D-gamma-Glu-L-Lys-D-Ala-D-Ala). ATP + UDP-N-acetylmuramoyl-L-alanyl-gamma-D-glutamyl-L-lysine + D-Alanyl-D-alanine <=> ADP + Orthophosphate + UDPMurNAc(oyl-L-Ala-D-gamma-Glu-L-Lys-D-Ala-D-Ala) (R04573, EC 6.3.2.10). Catalysed by UDP-N-acetylmuramoyl-tripeptide--D-alanyl-D-alanine ligase: SFUL_1660.
UDPMurNAc(oyl-L-Ala-D-gamma-Glu-L-Lys-D-Ala-D-Ala) + di-trans,poly-cis-Undecaprenyl phosphate => MurAc(oyl-L-Ala-D-gamma-Glu-L-Lys-D-Ala-D-Ala)-diphospho-undecaprenol. UDPMurNAc(oyl-L-Ala-D-gamma-Glu-L-Lys-D-Ala-D-Ala) + di-trans,poly-cis-Undecaprenyl phosphate <=> UMP + MurAc(oyl-L-Ala-D-gamma-Glu-L-Lys-D-Ala-D-Ala)-diphospho-undecaprenol (R05629, EC 2.7.8.13). Catalysed by phospho-N-acetylmuramoyl-pentapeptide-transferase: SFUL_1659.
MurAc(oyl-L-Ala-D-gamma-Glu-L-Lys-D-Ala-D-Ala)-diphospho-undecaprenol => Undecaprenyl-diphospho-N-acetylmuramoyl-(N-acetylglucosamine)-L-alanyl-gamma-D-glutamyl-L-lysyl-D-alanyl-D-alanine. MurAc(oyl-L-Ala-D-gamma-Glu-L-Lys-D-Ala-D-Ala)-diphospho-undecaprenol + UDP-N-acetyl-alpha-D-glucosamine <=> Undecaprenyl-diphospho-N-acetylmuramoyl-(N-acetylglucosamine)-L-alanyl-gamma-D-glutamyl-L-lysyl-D-alanyl-D-alanine + UDP (R05662, EC 2.4.1.227). Catalysed by UDP-N-acetylglucosamine--N-acetylmuramyl-(pentapeptide) pyrophosphoryl-undecaprenol N-acetylglucosamine transferase: SFUL_1656, SFUL_5217, SFUL_4674.
Undecaprenyl-diphospho-N-acetylmuramoyl-(N-acetylglucosamine)-L-alanyl-gamma-D-glutamyl-L-lysyl-D-alanyl-D-alanine => Undecaprenyl-diphospho-N-acetylmuramoyl-(N-acetylglucosamine)-L-alanyl-D-isoglutaminyl-L-lysyl-D-alanyl-D-alanine. ATP + Undecaprenyl-diphospho-N-acetylmuramoyl-(N-acetylglucosamine)-L-alanyl-gamma-D-glutamyl-L-lysyl-D-alanyl-D-alanine + Ammonia <=> ADP + Orthophosphate + Undecaprenyl-diphospho-N-acetylmuramoyl-(N-acetylglucosamine)-L-alanyl-D-isoglutaminyl-L-lysyl-D-alanyl-D-alanine (R05030, EC 6.3.5.13). Catalysed by lipid II isoglutaminyl synthase (glutamine-hydrolysing): SFUL_776; lipid II isoglutaminyl synthase (glutamine-hydrolysing): SFUL_775.
UDP-N-acetylmuramoyl-L-alanyl-D-glutamate => UDP-N-acetylmuramoyl-L-alanyl-gamma-D-glutamyl-meso-2,6-diaminopimelate. ATP + UDP-N-acetylmuramoyl-L-alanyl-D-glutamate + meso-2,6-Diaminoheptanedioate <=> ADP + Orthophosphate + UDP-N-acetylmuramoyl-L-alanyl-gamma-D-glutamyl-meso-2,6-diaminopimelate (R02788, EC 6.3.2.13). Catalysed by UDP-N-acetylmuramoyl-L-alanyl-D-glutamate--2,6-diaminopimelate ligase: SFUL_1661, SFUL_6676.
UDP-N-acetylmuramoyl-L-alanyl-gamma-D-glutamyl-meso-2,6-diaminopimelate + D-Alanyl-D-alanine => UDP-N-acetylmuramoyl-L-alanyl-D-glutamyl-6-carboxy-L-lysyl-D-alanyl-D-alanine. ATP + UDP-N-acetylmuramoyl-L-alanyl-gamma-D-glutamyl-meso-2,6-diaminopimelate + D-Alanyl-D-alanine <=> ADP + Orthophosphate + UDP-N-acetylmuramoyl-L-alanyl-D-glutamyl-6-carboxy-L-lysyl-D-alanyl-D-alanine (R04617, EC 6.3.2.10). Catalysed by UDP-N-acetylmuramoyl-tripeptide--D-alanyl-D-alanine ligase: SFUL_1660.
UDP-N-acetylmuramoyl-L-alanyl-D-glutamyl-6-carboxy-L-lysyl-D-alanyl-D-alanine + di-trans,poly-cis-Undecaprenyl phosphate => Undecaprenyl-diphospho-N-acetylmuramoyl-L-alanyl-D-glutamyl-meso-2,6-diaminopimeloyl-D-alanyl-D-alanine. UDP-N-acetylmuramoyl-L-alanyl-D-glutamyl-6-carboxy-L-lysyl-D-alanyl-D-alanine + di-trans,poly-cis-Undecaprenyl phosphate <=> UMP + Undecaprenyl-diphospho-N-acetylmuramoyl-L-alanyl-D-glutamyl-meso-2,6-diaminopimeloyl-D-alanyl-D-alanine (R05630, EC 2.7.8.13). Catalysed by phospho-N-acetylmuramoyl-pentapeptide-transferase: SFUL_1659.
Undecaprenyl-diphospho-N-acetylmuramoyl-L-alanyl-D-glutamyl-meso-2,6-diaminopimeloyl-D-alanyl-D-alanine => Undecaprenyl-diphospho-N-acetylmuramoyl-(N-acetylglucosamine)-L-alanyl-D-glutamyl-meso-2,6-diaminopimeloyl-D-alanyl-D-alanine. Undecaprenyl-diphospho-N-acetylmuramoyl-L-alanyl-D-glutamyl-meso-2,6-diaminopimeloyl-D-alanyl-D-alanine + UDP-N-acetyl-alpha-D-glucosamine <=> Undecaprenyl-diphospho-N-acetylmuramoyl-(N-acetylglucosamine)-L-alanyl-D-glutamyl-meso-2,6-diaminopimeloyl-D-alanyl-D-alanine + UDP (R05032, EC 2.4.1.227). Catalysed by UDP-N-acetylglucosamine--N-acetylmuramyl-(pentapeptide) pyrophosphoryl-undecaprenol N-acetylglucosamine transferase: SFUL_1656, SFUL_5217, SFUL_4674.
UDP-N-acetyl-3-(1-carboxyvinyl)-D-glucosamine => UDP-N-acetylmuramate. UDP-N-acetylmuramate + NADP+ <=> UDP-N-acetyl-3-(1-carboxyvinyl)-D-glucosamine + NADPH + H+ (R03192, EC 1.3.1.98). Catalysed by UDP-N-acetylmuramate dehydrogenase: SFUL_4444.
D-Alanine <=> D-Alanyl-D-alanine. ATP + 2 D-Alanine <=> ADP + Orthophosphate + D-Alanyl-D-alanine (R01150, EC 6.3.2.4). Catalysed by D-alanine-D-alanine ligase: SFUL_5455.
trans,trans-Farnesyl diphosphate => di-trans,poly-cis-Undecaprenyl diphosphate. trans,trans-Farnesyl diphosphate + 8 Isopentenyl diphosphate <=> di-trans,poly-cis-Undecaprenyl diphosphate + 8 Diphosphate (R06447, EC 2.5.1.31). Catalysed by undecaprenyl diphosphate synthase: SFUL_2094, SFUL_7029.
di-trans,poly-cis-Undecaprenyl diphosphate => di-trans,poly-cis-Undecaprenyl phosphate. di-trans,poly-cis-Undecaprenyl diphosphate + H2O <=> di-trans,poly-cis-Undecaprenyl phosphate + Orthophosphate (R05627, EC 3.6.1.27). Catalysed by undecaprenyl-diphosphatase: SFUL_848; undecaprenyl-diphosphatase: SFUL_3910.

Other genes on the map:
SFUL_4835: Penicillin-binding protein [K05366; EC 2.4.99.28, 3.4.16.4]
SFUL_2177: Penicillin-binding protein [K05515; EC 3.4.16.4]
SFUL_1662: FtsI [K03587; EC 3.4.16.4]
SFUL_3516: PbpA [K05364]
SFUL_1450: Penicillin-binding protein [K05364]
SFUL_5127: secreted penicillin-binding protein [K05364]
SFUL_2889: secreted penicillin-binding protein [K05364]
SFUL_3472: D-alanyl-D-alanine carboxypeptidase [K07258; EC 3.4.16.4]
SFUL_3338: Peptidase S11 D-alanyl-D-alanine carboxypeptidase 1 [K07258; EC 3.4.16.4]
SFUL_4637: Peptidase S11 D-alanyl-D-alanine carboxypeptidase 1 Precursor [K07258; EC 3.4.16.4]
SFUL_2871: hypothetical protein [K07258; EC 3.4.16.4]
SFUL_3071: D-alanyl-D-alanine carboxypeptidase/D-alanyl-D-alanine-endopeptidase [K07259; EC 3.4.16.4, 3.4.21.-]
